4-aminobutanoate degradation in Falcunculus frontatus

Class: Amino-acid degradation. Proteins placed by automatic annotation (unreviewed entries).

Member: succinate-semialdehyde dehydrogenase (NAD(+)) (EC 1.2.1.24); succinate-semialdehyde dehydrogenase [NAD(P)(+)] (EC 1.2.1.16). Genes: Aldh5a1 (FALFRO_R01308, A0A7K6L9K1)
  succinate semialdehyde + NAD(+) + H2O = succinate + NADH + 2 H(+) [RHEA:13217]
